Pathway: DNA replication - Pajaroellobacter abortibovis
KEGG pathway pabo03030
Organism: Pajaroellobacter abortibovis (Prokaryotes > Bacteria > Myxococcota > Pajaroellobacter)
Projected from a reference pathway through KEGG orthologs, so not all of it need apply to this organism.
Class: Genetic Information Processing > Replication and repair

Genes
* BCY86_00520: DNA polymerase III subunit epsilon [K02342; EC 2.7.7.7]
* BCY86_00550: hypothetical protein [K02342; EC 2.7.7.7]
* BCY86_03115: DNA polymerase III subunit alpha [K02337; EC 2.7.7.7]
* BCY86_04915: DNA polymerase III, subunit gamma and tau [K02343; EC 2.7.7.7]
* BCY86_06035: hypothetical protein [K02341; EC 2.7.7.7]
* BCY86_02655: DNA polymerase III subunit delta [K02340; EC 2.7.7.7]
* BCY86_00005: DNA polymerase III subunit beta [K02338; EC 2.7.7.7]
* BCY86_06160: replicative DNA helicase [K02314; EC 5.6.2.3]
* BCY86_05240: hypothetical protein [K02316; EC 2.7.7.101]
* BCY86_01850: hypothetical protein [K03111]
* BCY86_08805: hypothetical protein [K03469; EC 3.1.26.4]
* BCY86_03335: DNA polymerase I [K02335; EC 2.7.7.7]
* BCY86_00450: hypothetical protein [K01972; EC 6.5.1.2]
